# Solute transport > carrier-mediated transport > APC superfamily > NCS-2 family > solute transporter (NAT)

Organism: Zea mays
Source: MapMan bin assignment (MapMan store resource 537)

Genes assigned to this bin (21):
LOC100272944, LOC100273531, LOC100279038, LOC100279209, LOC100279219, LOC100279915, LOC100282103, LOC100283406, LOC100284030, LOC100285674, LOC100383449, LOC103629410, LOC103634241, LOC103634383, LOC103652969, LOC103654947, LOC109939344, LOC115101001, LOC115101002, LOC115101003, LOC542332

Identifier: 24.2.3.3.2
Parent bin: Solute transport > carrier-mediated transport > APC superfamily > NCS-2 family
